Pantothenate/CoA biosynthesis in Leminorella richardii NCTC12151

Genome GCF_900478135.1 (Gammaproteobacteria); 7 of 13 orthologous groups present.

- PanE, Ketopantoate reductase (COG1893; EC 1.1.1.169): DQM29_RS02305 (WP_111739117.1, 308 aa)
- GadA, Aspartate 1-decarboxylase (COG0076; EC 4.1.1.11): DQM29_RS08900 (WP_170126516.1, 473 aa), DQM29_RS14770 (WP_111741398.1, 476 aa)
- PanC, Pantothenate synthetase (pantoate--beta-alanine ligase, AMP-forming) (COG0414; EC 6.3.2.1): DQM29_RS07505 (WP_111740106.1, 282 aa)
- CoaA, Pantothenate kinase (COG1072; EC 2.7.1.33): DQM29_RS02495 (WP_111739153.1, 248 aa), DQM29_RS16100 (WP_111741621.1, 317 aa)
- CoaBC, Phosphopantothenoylcysteine synthetase (COG0452; EC 4.1.1.36;EC 6.3.2.5): DQM29_RS00660 (WP_111738841.1, 402 aa)
- CoaD, Phosphopantetheine adenylyltransferase (COG0669; EC 2.7.7.3): DQM29_RS00690 (WP_111738847.1, 165 aa)
- CoaE, Dephospho-CoA kinase (COG0237; EC 2.7.1.24): DQM29_RS12630 (WP_111741025.1, 202 aa)
Not found in this genome: PanB (COG0413), PanD (COG0853), aPPS (COG1701), PanK (COG5146), PoK (COG1829), CAB4 (COG1019)
